Autophagy - other - Hemicordylus capensis (graceful crag lizard)
KEGG pathway hcg04136
Organism: Hemicordylus capensis (graceful crag lizard) (Eukaryotes > Animals > Reptiles > Squamata)
Projected from a reference pathway through KEGG orthologs, so not all of it need apply to this organism.
Class: Cellular Processes > Transport and catabolism

Autophagy is a degradative pathway for the removal of cytoplasmic materials in eukaryotic cells, and is characterized by the formation of a double-membrane structure called the autophagosome, either in a housekeeping capacity or during stress and senescence. The process of autophagy could be divided into several stages: induction, vesicle nucleation, elongation and closure, and fusion and digestion. Most essential autophagic machineries are conserved throughout eukaryotes (see map04140 for animals and map04138 for fungi). This map is for other eukaryotes including plants and protists, where autophagy related genes (ATGs) play similar roles in the life cycle. However, autophagy has been relatively less studied in lower eukaryotes.

## Interactions and regulation (reference wiring, genes placed by orthology)
* RPTOR binds MTOR.
* MTOR binds MLST8.
* The complex of RPTOR + MTOR + MLST8 inhibits the complex of ULK2 + ATG13 + ATG101 by phosphorylation.
* The complex of RPTOR + MTOR + MLST8 activates IGBP1.
* IGBP1 activates PPP2CB.
* PPP2CB inhibits the complex of ULK2 + ATG13 + ATG101 by dephosphorylation.
* ULK2 activates ATG13.
* ATG13 binds ATG101.
* PIK3C3 activates 1-Phosphatidyl-D-myo-inositol by phosphorylation.
* ATG10 activates ATG12.
* ATG5 binds ATG12.
* ATG16L1 binds the complex of ATG12 + ATG5.
* The complex of ATG16L1 + ATG12 + ATG5 indirectly activates GABARAP group (GABARAP, GABARAPL2, GABARAPL1, 128323855 [GABARAP]).
* The complex of ATG16L1 + ATG12 + ATG5 activates ATG3.
* ATG3 activates GABARAP group.
* ATG4C group (ATG4C, ATG4A, ATG4D, ATG4B) activates GABARAP group.
* ATG4C group inhibits the complex of GABARAP group + Phosphatidylethanolamine.
* ATG7 activates ATG12 and GABARAP group.

## Genes
* PIK3C3 (128347410): phosphatidylinositol 3-kinase catalytic subunit type 3 [K00914; EC 2.7.1.137]
* PPP2CB (128346740): serine/threonine-protein phosphatase 2A catalytic subunit beta isoform isoform X1 [K04382; EC 3.1.3.16]
* MTOR (128338428): serine/threonine-protein kinase mTOR isoform X1 [K07203; EC 2.7.11.1]
* RPTOR (128344539): regulatory-associated protein of mTOR isoform X1 [K07204]
* MLST8 (128336306): target of rapamycin complex subunit LST8 isoform X1 [K08266]
* ULK2 (128335890): serine/threonine-protein kinase ULK2 isoform X1 [K08269; EC 2.7.11.1]
* ATG13 (128336181): autophagy-related protein 13 isoform X1 [K08331]
* PIK3R4 (128331675): phosphoinositide 3-kinase regulatory subunit 4 isoform X1 [K08333; EC 2.7.11.1]
* BECN1 (128328955): beclin-1 isoform X1 [K08334]
* ATG12 (128342796): ubiquitin-like protein ATG12 [K08336]
* ATG7 (128345654): ubiquitin-like modifier-activating enzyme ATG7 isoform X1 [K08337]
* ATG5 (128341286): autophagy protein 5 [K08339]
* 128323855: gamma-aminobutyric acid receptor-associated protein-like 2 [K08341]
* GABARAP (128329461): gamma-aminobutyric acid receptor-associated protein [K08341]
* GABARAPL2 (128334230): gamma-aminobutyric acid receptor-associated protein-like 2 [K08341]
* GABARAPL1 (128345331): gamma-aminobutyric acid receptor-associated protein-like 1 [K08341]
* ATG4C (128324124): cysteine protease ATG4C [K08342; EC 3.4.22.-]
* ATG4A (128335275): cysteine protease ATG4A isoform X1 [K08342; EC 3.4.22.-]
* ATG4D (128343583): cysteine protease ATG4D [K08342; EC 3.4.22.-]
* ATG4B (128349878): cysteine protease ATG4B [K08342; EC 3.4.22.-]
* ATG3 (128351414): ubiquitin-like-conjugating enzyme ATG3 [K08343]
* IGBP1 (128335666): immunoglobulin-binding protein 1 isoform X1 [K17606]
* ATG10 (128345339): ubiquitin-like-conjugating enzyme ATG10 isoform X1 [K17888]
* ATG16L1 (128351237): autophagy-related protein 16-1 isoform X1 [K17890]
* ATG2B (128332923): autophagy-related protein 2 homolog B isoform X1 [K17906]
* ATG2A (128337476): LOW QUALITY PROTEIN: autophagy-related protein 2 homolog A [K17906]
* ATG9B (128329351): autophagy-related protein 9B isoform X1 [K17907]
* ATG9A (128343508): autophagy-related protein 9A isoform X1 [K17907]
* WIPI2 (128336622): WD repeat domain phosphoinositide-interacting protein 2 isoform X1 [K17908]
* WIPI1 (128341579): WD repeat domain phosphoinositide-interacting protein 1 isoform X1 [K17908]
* ATG101 (128347133): autophagy-related protein 101 [K19730]
